# Oxidative phosphorylation - Oenanthe melanoleuca (Eastern black-eared wheatear)
KEGG pathway oma00190
Organism: Oenanthe melanoleuca (Eastern black-eared wheatear) (Eukaryotes > Animals > Birds > Passeriformes)
Genes are placed on KEGG's reference pathway by orthology. The organism may not use every step.
Class: Metabolism > Energy metabolism

## Reactions
  Succinate + Quinone => Fumarate + Hydroquinone. Quinone + Succinate <=> Hydroquinone + Fumarate (R02164, EC 1.3.5.1). Catalysed by succinate dehydrogenase (ubiquinone) flavoprotein subunit: SDHA (130248829); succinate dehydrogenase (ubiquinone) iron-sulfur subunit: SDHB (130261550); succinate dehydrogenase (ubiquinone) membrane anchor subunit: SDHD (130262484).
  Ubiquinone + NADH + H+ => Ubiquinol + NAD+. Ubiquinone + NADH + H+ + 4 H+ <=> Ubiquinol + NAD+ + 4 H+ (R11945, EC 7.1.1.2). Catalysed by NADH dehydrogenase (ubiquinone) Fe-S protein 1: NDUFS1 (130255482); NADH dehydrogenase (ubiquinone) Fe-S protein 3: NDUFS3 (130253735); NADH dehydrogenase (ubiquinone) Fe-S protein 7: NDUFS7 (130264582); NADH dehydrogenase (ubiquinone) Fe-S protein 8: NDUFS8 (130254512); NADH dehydrogenase (ubiquinone) flavoprotein 1: NDUFV1 (130254526); NADH dehydrogenase (ubiquinone) flavoprotein 2: NDUFV2 (130249159).
  Ubiquinone + Succinate <=> Ubiquinol + Fumarate (R13223, EC 1.3.5.1). Catalysed by succinate dehydrogenase (ubiquinone) flavoprotein subunit: SDHA; succinate dehydrogenase (ubiquinone) iron-sulfur subunit: SDHB.

## Other genes on the map
  130257641: cytochrome b-c1 complex subunit Rieske, mitochondrial [K00411; EC 7.1.1.8]
  130250291: ubiquinol-cytochrome c reductase cytochrome c1 subunit [K00413]
  130258150: ubiquinol-cytochrome c reductase core subunit 1 [K00414]
  130259307: ubiquinol-cytochrome c reductase core subunit 2 [K00415]
  130256231: ubiquinol-cytochrome c reductase subunit 6 [K00416]
  130250429: ubiquinol-cytochrome c reductase subunit 7 [K00417]
  130258571: ubiquinol-cytochrome c reductase subunit 8 [K00418]
  130259713: ubiquinol-cytochrome c reductase subunit 9 [K00419]
  130264403: ubiquinol-cytochrome c reductase subunit 10 [K00420]
  PPA2 (130252140): inorganic pyrophosphatase 2, mitochondrial isoform X1 [K01507; EC 3.6.1.1]
  PPA1 (130255189): inorganic pyrophosphatase [K01507; EC 3.6.1.1]
  130263330: potassium-transporting ATPase alpha chain 1-like [K01542; EC 7.2.2.19]
  ATP4B (130248576): potassium-transporting ATPase subunit beta [K01543; EC 7.2.2.19]
  ATP12A (130262431): potassium-transporting ATPase alpha chain 2 [K01544; EC 7.2.2.19]
  ATP5PB (130263748): F-type H+-transporting ATPase subunit b [K02127]
  ATP5MC3 (130255353): F-type H+-transporting ATPase subunit c [K02128]
  ATP5MC2 (130265898): F-type H+-transporting ATPase subunit c [K02128]
  130266932: F-type H+-transporting ATPase subunit c [K02128]
  ATP5ME (130265361): F-type H+-transporting ATPase subunit e [K02129]
  ATP5MF (130259016): F-type H+-transporting ATPase subunit f [K02130]
  ATP5PF (130259304): F-type H+-transporting ATPase subunit 6 [K02131]
  ATP5F1A (130264710): F-type H+-transporting ATPase subunit alpha [K02132]
  ATP5F1B (130265698): ATP synthase subunit beta, mitochondrial [K02133; EC 7.1.2.2]
  ATP5F1D (130264348): F-type H+-transporting ATPase subunit delta [K02134]
  ATP5F1C (130264006): F-type H+-transporting ATPase subunit gamma [K02136]
  ATP5PO (130249754): F-type H+-transporting ATPase subunit O [K02137]
  ATP5PD (130260349): F-type H+-transporting ATPase subunit d [K02138]
  ATP5MG (130262434): F-type H+-transporting ATPase subunit g [K02140]
  ATP6V1H (130249022): V-type H+-transporting ATPase subunit H [K02144]
  ATP6V1A (130248989): V-type proton ATPase catalytic subunit A [K02145; EC 7.1.2.2]
  130263403: V-type proton ATPase catalytic subunit A-like [K02145; EC 7.1.2.2]
  ATP6V0D2 (130250206): V-type H+-transporting ATPase subunit d [K02146]
  ATP6V0D1 (130257632): V-type H+-transporting ATPase subunit d [K02146]
  ATP6V1B1 (130252639): V-type H+-transporting ATPase subunit B [K02147]
  ATP6V1B2 (130262037): V-type H+-transporting ATPase subunit B [K02147]
  ATP6V1C1 (130249046): V-type H+-transporting ATPase subunit C [K02148]
  ATP6V1C2 (130251650): V-type H+-transporting ATPase subunit C [K02148]
  ATP6V1D (130253858): V-type H+-transporting ATPase subunit D [K02149]
  ATP6V1E1 (130248617): V-type H+-transporting ATPase subunit E [K02150]
  ATP6V1F (130248719): V-type H+-transporting ATPase subunit F [K02151]
  ATP6V1G3 (130256176): V-type H+-transporting ATPase subunit G [K02152]
  ATP6V1G1 (130259951): V-type H+-transporting ATPase subunit G [K02152]
  ATP6V0E2 (130254962): V-type H+-transporting ATPase subunit e [K02153]
  ATP6V0E1 (130258908): V-type H+-transporting ATPase subunit e [K02153]
  ATP6V0A4 (130248445): V-type H+-transporting ATPase subunit a [K02154]
  TCIRG1 (130254511): V-type H+-transporting ATPase subunit a [K02154]
  ATP6V0A2 (130259670): V-type H+-transporting ATPase subunit a [K02154]
  ATP6V0A1 (130263956): V-type H+-transporting ATPase subunit a [K02154]
  ATP6V0C (130259213): V-type H+-transporting ATPase 16kDa proteolipid subunit [K02155]
  130260522: protoheme IX farnesyltransferase, mitochondrial isoform X1 [K02257; EC 2.5.1.141]
  130260367: cytochrome c oxidase assembly protein subunit 11 [K02258]
  COX15 (130254956): cytochrome c oxidase assembly protein COX15 homolog [K02259; EC 1.17.99.9]
  130254620: cytochrome c oxidase assembly protein subunit 17 [K02260]
  130257966: cytochrome c oxidase subunit 4 [K02263]
  130257279: cytochrome c oxidase subunit 5a [K02264]
  130261879: cytochrome c oxidase subunit 5b [K02265]
  130259870: cytochrome c oxidase subunit 6a [K02266]
  130262909: cytochrome c oxidase subunit 6b [K02267]
  130248907: cytochrome c oxidase subunit 6c [K02268]
  130253212: cytochrome c oxidase subunit 7b [K02271]
  130265338: cytochrome c oxidase subunit 7c [K02272]
  ATP6V0B (130256512): V-type H+-transporting ATPase 21kDa proteolipid subunit [K03661]
  ATP6AP1 (130267063): V-type H+-transporting ATPase S1 subunit [K03662]
  NDUFS4 (130265059): NADH dehydrogenase (ubiquinone) Fe-S protein 4 [K03937]
  NDUFS5 (130262286): NADH dehydrogenase (ubiquinone) Fe-S protein 5 [K03938]
  NDUFS6 (130250002): NADH dehydrogenase (ubiquinone) Fe-S protein 6 [K03939]
  NDUFV3 (130260234): NADH dehydrogenase (ubiquinone) flavoprotein 3 [K03944]
  NDUFA1 (130253147): NADH dehydrogenase (ubiquinone) 1 alpha subcomplex subunit 1 [K03945]
  NDUFA2 (130258813): NADH dehydrogenase (ubiquinone) 1 alpha subcomplex subunit 2 [K03946]
  COXFA4 (130248876): NADH dehydrogenase (ubiquinone) 1 alpha subcomplex subunit 4 [K03948]
  COXFA4L2 (130265744): NADH dehydrogenase (ubiquinone) 1 alpha subcomplex subunit 4 [K03948]
  NDUFA5 (130266463): NADH dehydrogenase (ubiquinone) 1 alpha subcomplex subunit 5 [K03949]
  NDUFA6 (130262285): NADH dehydrogenase (ubiquinone) 1 alpha subcomplex subunit 6 [K03950]
  NDUFA7 (130264365): NADH dehydrogenase (ubiquinone) 1 alpha subcomplex subunit 7 [K03951]
  NDUFA8 (130259977): NADH dehydrogenase (ubiquinone) 1 alpha subcomplex subunit 8 [K03952]
  NDUFA9 (130261687): NADH dehydrogenase (ubiquinone) 1 alpha subcomplex subunit 9 [K03953]
  NDUFA10 (130255858): NADH dehydrogenase (ubiquinone) 1 alpha subcomplex subunit 10 [K03954]
  NDUFAB1 (130259191): NADH dehydrogenase (ubiquinone) 1 alpha/beta subcomplex 1, acyl-carrier protein [K03955]
  NDUFA11 (130264482): NADH dehydrogenase (ubiquinone) 1 alpha subcomplex subunit 11 [K03956]
  NDUFB2 (130263636): NADH dehydrogenase (ubiquinone) 1 beta subcomplex subunit 2 [K03958]
  NDUFB3 (130255257): NADH dehydrogenase (ubiquinone) 1 beta subcomplex subunit 3 [K03959]
  NDUFB4 (130254696): NADH dehydrogenase (ubiquinone) 1 beta subcomplex subunit 4 [K03960]
  NDUFB5 (130256985): NADH dehydrogenase (ubiquinone) 1 beta subcomplex subunit 5 [K03961]
  NDUFB6 (130259068): NADH dehydrogenase (ubiquinone) 1 beta subcomplex subunit 6 [K03962]
  NDUFB7 (130263087): NADH dehydrogenase (ubiquinone) 1 beta subcomplex subunit 7 [K03963]
  NDUFB8 (130254619): NADH dehydrogenase (ubiquinone) 1 beta subcomplex subunit 8 [K03964]
  NDUFB9 (130249821): NADH dehydrogenase (ubiquinone) 1 beta subcomplex subunit 9 [K03965]
  NDUFB10 (130259135): NADH dehydrogenase (ubiquinone) 1 beta subcomplex subunit 10 [K03966]
  NDUFC2 (130259125): NADH dehydrogenase (ubiquinone) 1 subunit C2 [K03968]
  130250318: cytochrome c [K08738]
  NDUFB11 (130262892): NADH dehydrogenase (ubiquinone) 1 beta subcomplex subunit 11 [K11351]
  NDUFA12 (130262740): NADH dehydrogenase (ubiquinone) 1 alpha subcomplex subunit 12 [K11352]
  NDUFA13 (130266914): NADH dehydrogenase (ubiquinone) 1 alpha subcomplex subunit 13 [K11353]
  LHPP (130254593): phospholysine phosphohistidine inorganic pyrophosphate phosphatase isoform X1 [K11725; EC 3.6.1.1, 3.1.3.-]

## Modules complete in this genome
  V-type ATPase, eukaryotes (M00160)
